Organism: Setaria viridis
Source: MapMan bin assignment (PLAZA 5.0)

Genes assigned to this bin (1):
- LOC117848628 (E3 ubiquitin-protein ligase APD2)

MapMan bin: Cell cycle organisation > germline development > male germ cell division > E3 ubiquitin protein ligase (APD)
Identifier: 13.7.1.4
Parent bin: Cell cycle organisation > germline development > male germ cell division
